(R)-pantothenate biosynthesis in Actinomadura rubrisoli

Class: Cofactor biosynthesis. Proteins placed by automatic annotation (unreviewed entries).

Sub-pathway: (R)-pantoate from 3-methyl-2-oxobutanoate
Step 1 of 2: 3-methyl-2-oxobutanoate hydroxymethyltransferase (EC 2.1.2.11). Genes: panB (E1298_01535, A0A4R5CE19)
  (6R)-5,10-methylene-5,6,7,8-tetrahydrofolate + 3-methyl-2-oxobutanoate + H2O = 2-dehydropantoate + (6S)-5,6,7,8-tetrahydrofolate [RHEA:11824]

Sub-pathway: beta-alanine from L-aspartate
Step 1 of 1: aspartate 1-decarboxylase (EC 4.1.1.11). Genes: panD (E1298_28185, A0A4R5B4K8)
  L-aspartate + H(+) = beta-alanine + CO2 [RHEA:19497]

Sub-pathway: (R)-pantothenate from (R)-pantoate and beta-alanine
Step 1 of 1: pantoate--beta-alanine ligase (AMP-forming) (EC 6.3.2.1). Genes: panC (E1298_21980, A0A4R5BCI3)
  (R)-pantoate + beta-alanine + ATP = (R)-pantothenate + AMP + diphosphate + H(+) [RHEA:10912]
